Peptidoglycan biosynthesis - Clostridium tagluense
KEGG pathway ctag00550
Organism: Clostridium tagluense (Prokaryotes > Bacteria > Clostridia > Clostridium)
Projected from a reference pathway through KEGG orthologs, so not all of it need apply to this organism.
Class: Metabolism > Glycan biosynthesis and metabolism

Reactions
UDP-N-acetyl-alpha-D-glucosamine => UDP-N-acetyl-3-(1-carboxyvinyl)-D-glucosamine. Phosphoenolpyruvate + UDP-N-acetyl-alpha-D-glucosamine <=> UDP-N-acetyl-3-(1-carboxyvinyl)-D-glucosamine + Orthophosphate (R00660, EC 2.5.1.7). Catalysed by UDP-N-acetylglucosamine 1-carboxyvinyltransferase: murA (LL095_00905), murA (LL095_18605), LL095_21895.
UDP-N-acetyl-3-(1-carboxyvinyl)-D-glucosamine => UDP-N-acetylmuramate. UDP-N-acetylmuramate + NAD+ <=> UDP-N-acetyl-3-(1-carboxyvinyl)-D-glucosamine + NADH + H+ (R03191, EC 1.3.1.98). Catalysed by UDP-N-acetylmuramate dehydrogenase: murB (LL095_19580).
UDP-N-acetylmuramate => UDP-N-acetylmuramoyl-L-alanine. ATP + UDP-N-acetylmuramate + L-Alanine <=> ADP + Orthophosphate + UDP-N-acetylmuramoyl-L-alanine (R03193, EC 6.3.2.8). Catalysed by UDP-N-acetylmuramate--alanine ligase: murC (LL095_21425).
UDP-N-acetylmuramoyl-L-alanine => UDP-N-acetylmuramoyl-L-alanyl-D-glutamate. ATP + UDP-N-acetylmuramoyl-L-alanine + D-Glutamate <=> ADP + Orthophosphate + UDP-N-acetylmuramoyl-L-alanyl-D-glutamate (R02783, EC 6.3.2.9). Catalysed by UDP-N-acetylmuramoylalanine--D-glutamate ligase: murD (LL095_21185).
UDP-N-acetylmuramoyl-L-alanyl-gamma-D-glutamyl-L-lysine + D-Alanyl-D-alanine => UDPMurNAc(oyl-L-Ala-D-gamma-Glu-L-Lys-D-Ala-D-Ala). ATP + UDP-N-acetylmuramoyl-L-alanyl-gamma-D-glutamyl-L-lysine + D-Alanyl-D-alanine <=> ADP + Orthophosphate + UDPMurNAc(oyl-L-Ala-D-gamma-Glu-L-Lys-D-Ala-D-Ala) (R04573, EC 6.3.2.10). Catalysed by UDP-N-acetylmuramoyl-tripeptide--D-alanyl-D-alanine ligase: LL095_14910.
UDPMurNAc(oyl-L-Ala-D-gamma-Glu-L-Lys-D-Ala-D-Ala) + di-trans,poly-cis-Undecaprenyl phosphate => MurAc(oyl-L-Ala-D-gamma-Glu-L-Lys-D-Ala-D-Ala)-diphospho-undecaprenol. UDPMurNAc(oyl-L-Ala-D-gamma-Glu-L-Lys-D-Ala-D-Ala) + di-trans,poly-cis-Undecaprenyl phosphate <=> UMP + MurAc(oyl-L-Ala-D-gamma-Glu-L-Lys-D-Ala-D-Ala)-diphospho-undecaprenol (R05629, EC 2.7.8.13). Catalysed by phospho-N-acetylmuramoyl-pentapeptide-transferase: mraY (LL095_14905).
MurAc(oyl-L-Ala-D-gamma-Glu-L-Lys-D-Ala-D-Ala)-diphospho-undecaprenol => Undecaprenyl-diphospho-N-acetylmuramoyl-(N-acetylglucosamine)-L-alanyl-gamma-D-glutamyl-L-lysyl-D-alanyl-D-alanine. MurAc(oyl-L-Ala-D-gamma-Glu-L-Lys-D-Ala-D-Ala)-diphospho-undecaprenol + UDP-N-acetyl-alpha-D-glucosamine <=> Undecaprenyl-diphospho-N-acetylmuramoyl-(N-acetylglucosamine)-L-alanyl-gamma-D-glutamyl-L-lysyl-D-alanyl-D-alanine + UDP (R05662, EC 2.4.1.227). Catalysed by UDP-N-acetylglucosamine--N-acetylmuramyl-(pentapeptide) pyrophosphoryl-undecaprenol N-acetylglucosamine transferase: LL095_15330.
Undecaprenyl-diphospho-N-acetylmuramoyl-(N-acetylglucosamine)-L-alanyl-gamma-D-glutamyl-L-lysyl-D-alanyl-D-alanine => Undecaprenyl-diphospho-N-acetylmuramoyl-(N-acetylglucosamine)-L-alanyl-D-isoglutaminyl-L-lysyl-D-alanyl-D-alanine. ATP + Undecaprenyl-diphospho-N-acetylmuramoyl-(N-acetylglucosamine)-L-alanyl-gamma-D-glutamyl-L-lysyl-D-alanyl-D-alanine + Ammonia <=> ADP + Orthophosphate + Undecaprenyl-diphospho-N-acetylmuramoyl-(N-acetylglucosamine)-L-alanyl-D-isoglutaminyl-L-lysyl-D-alanyl-D-alanine (R05030, EC 6.3.5.13). Catalysed by lipid II isoglutaminyl synthase (glutamine-hydrolysing): LL095_18075; lipid II isoglutaminyl synthase (glutamine-hydrolysing): LL095_18070.
UDP-N-acetylmuramoyl-L-alanyl-D-glutamate => UDP-N-acetylmuramoyl-L-alanyl-gamma-D-glutamyl-meso-2,6-diaminopimelate. ATP + UDP-N-acetylmuramoyl-L-alanyl-D-glutamate + meso-2,6-Diaminoheptanedioate <=> ADP + Orthophosphate + UDP-N-acetylmuramoyl-L-alanyl-gamma-D-glutamyl-meso-2,6-diaminopimelate (R02788, EC 6.3.2.13). Catalysed by UDP-N-acetylmuramoyl-L-alanyl-D-glutamate--2,6-diaminopimelate ligase: LL095_02400, LL095_14915.
UDP-N-acetylmuramoyl-L-alanyl-gamma-D-glutamyl-meso-2,6-diaminopimelate + D-Alanyl-D-alanine => UDP-N-acetylmuramoyl-L-alanyl-D-glutamyl-6-carboxy-L-lysyl-D-alanyl-D-alanine. ATP + UDP-N-acetylmuramoyl-L-alanyl-gamma-D-glutamyl-meso-2,6-diaminopimelate + D-Alanyl-D-alanine <=> ADP + Orthophosphate + UDP-N-acetylmuramoyl-L-alanyl-D-glutamyl-6-carboxy-L-lysyl-D-alanyl-D-alanine (R04617, EC 6.3.2.10). Catalysed by UDP-N-acetylmuramoyl-tripeptide--D-alanyl-D-alanine ligase: LL095_14910.
UDP-N-acetylmuramoyl-L-alanyl-D-glutamyl-6-carboxy-L-lysyl-D-alanyl-D-alanine + di-trans,poly-cis-Undecaprenyl phosphate => Undecaprenyl-diphospho-N-acetylmuramoyl-L-alanyl-D-glutamyl-meso-2,6-diaminopimeloyl-D-alanyl-D-alanine. UDP-N-acetylmuramoyl-L-alanyl-D-glutamyl-6-carboxy-L-lysyl-D-alanyl-D-alanine + di-trans,poly-cis-Undecaprenyl phosphate <=> UMP + Undecaprenyl-diphospho-N-acetylmuramoyl-L-alanyl-D-glutamyl-meso-2,6-diaminopimeloyl-D-alanyl-D-alanine (R05630, EC 2.7.8.13). Catalysed by phospho-N-acetylmuramoyl-pentapeptide-transferase: mraY.
Undecaprenyl-diphospho-N-acetylmuramoyl-L-alanyl-D-glutamyl-meso-2,6-diaminopimeloyl-D-alanyl-D-alanine => Undecaprenyl-diphospho-N-acetylmuramoyl-(N-acetylglucosamine)-L-alanyl-D-glutamyl-meso-2,6-diaminopimeloyl-D-alanyl-D-alanine. Undecaprenyl-diphospho-N-acetylmuramoyl-L-alanyl-D-glutamyl-meso-2,6-diaminopimeloyl-D-alanyl-D-alanine + UDP-N-acetyl-alpha-D-glucosamine <=> Undecaprenyl-diphospho-N-acetylmuramoyl-(N-acetylglucosamine)-L-alanyl-D-glutamyl-meso-2,6-diaminopimeloyl-D-alanyl-D-alanine + UDP (R05032, EC 2.4.1.227). Catalysed by UDP-N-acetylglucosamine--N-acetylmuramyl-(pentapeptide) pyrophosphoryl-undecaprenol N-acetylglucosamine transferase: LL095_15330.
UDP-N-acetyl-3-(1-carboxyvinyl)-D-glucosamine => UDP-N-acetylmuramate. UDP-N-acetylmuramate + NADP+ <=> UDP-N-acetyl-3-(1-carboxyvinyl)-D-glucosamine + NADPH + H+ (R03192, EC 1.3.1.98). Catalysed by UDP-N-acetylmuramate dehydrogenase: murB.
D-Alanine <=> D-Alanyl-D-alanine. ATP + 2 D-Alanine <=> ADP + Orthophosphate + D-Alanyl-D-alanine (R01150, EC 6.3.2.4). Catalysed by D-alanine-D-alanine ligase: LL095_00740, LL095_11305.
trans,trans-Farnesyl diphosphate => di-trans,poly-cis-Undecaprenyl diphosphate. trans,trans-Farnesyl diphosphate + 8 Isopentenyl diphosphate <=> di-trans,poly-cis-Undecaprenyl diphosphate + 8 Diphosphate (R06447, EC 2.5.1.31). Catalysed by undecaprenyl diphosphate synthase: LL095_14240, LL095_22270.
di-trans,poly-cis-Undecaprenyl diphosphate => di-trans,poly-cis-Undecaprenyl phosphate. di-trans,poly-cis-Undecaprenyl diphosphate + H2O <=> di-trans,poly-cis-Undecaprenyl phosphate + Orthophosphate (R05627, EC 3.6.1.27). Catalysed by undecaprenyl-diphosphatase: LL095_02430, LL095_04250, LL095_18045; undecaprenyl-diphosphatase: LL095_00455, LL095_21495.

Other genes on the map
LL095_12155: transglycosylase domain-containing protein [K05366; EC 2.4.99.28, 3.4.16.4]
LL095_08985: cell division protein FtsI [K05515; EC 3.4.16.4]
LL095_15850: penicillin-binding protein [K05515; EC 3.4.16.4]
LL095_15855: penicillin-binding protein [K05515; EC 3.4.16.4]
LL095_07570: stage V sporulation protein D [K08384]
LL095_14920: stage V sporulation protein D [K08384]
LL095_08995: penicillin-binding protein 2 [K05364]
LL095_19590: penicillin-binding protein 2 [K05364]
LL095_03355: D-alanyl-D-alanine carboxypeptidase [K07258; EC 3.4.16.4]
LL095_14610: D-alanyl-D-alanine carboxypeptidase [K07258; EC 3.4.16.4]
LL095_14635: D-alanyl-D-alanine carboxypeptidase [K07258; EC 3.4.16.4]
LL095_15740: D-alanyl-D-alanine carboxypeptidase [K07258; EC 3.4.16.4]
LL095_16435: D-alanyl-D-alanine carboxypeptidase [K07258; EC 3.4.16.4]
